MTHFD2L
Organism: Homo sapiens
Evidence: text mining, prediction, high-throughput screens or automatic expansion of pathway diagrams; not curated as such by hand
Identifier: Q9H903
Protein name: Bifunctional methylenetetrahydrofolate dehydrogenase/cyclohydrolase 2, mitochondrial

Text-mined or predicted regulation:
- Transcription factors without a cited paper, each regulates transcription of MTHFD2L: ATF3, CDX2, CEBPG, ELF3, FOSL1, GATA1, GRHL2, GTF2B, HHEX, HNF1B, IRF1, KLF6, MAFF, MAFG, MAFK, NFE2, NR1H2, NR3C1, PAX6, PRDM1, SMAD3, SP1, STAT3, TCF7L2, TEAD1, ZNF750 [ReMap, DoRothEA confidence D]; CEBPA, CTCF, EGR1, ETS1, FOXA1, GATA2, HNF4A, STAT1, TAL1, TP53 [PAZAR, DoRothEA confidence D]; FOS [HOCOMOCO, PAZAR, ReMap, DoRothEA confidence B]; JUN [HOCOMOCO, JASPAR, ReMap, DoRothEA confidence C]; JUND [HOCOMOCO, ReMap, DoRothEA confidence C]